AGORA2 Helicobacter canis NCTC 12740: Cholesterol metabolism
Organism: Helicobacter canis NCTC 12740
3 reactions and 2 genes.
Reactions are grouped by the subsystem they have in other AGORA2 strains.

1. Dimethylallyltranstransferase (DMATT), EC 2.5.1.1
   Dimethylallyl diphosphate + Isopentenyl diphosphate => Geranyl diphosphate + Diphosphate  (cytoplasm)

2. Geranyltranstransferase (GRTT), EC 2.5.1.10
   Geranyl diphosphate + Isopentenyl diphosphate => Farnesyl diphosphate + Diphosphate  (cytoplasm)
   Genes: HMPREF2087_RS00820

3. Farnesyltranstransferase (Trans, Trans, Cis-Geranylgeranyl Diphosphate-Generating) (FT), EC 2.5.1.-
   Farnesyl diphosphate + Isopentenyl diphosphate => Diphosphate + trans,trans,cis-Geranylgeranyl diphosphate  (cytoplasm)
   Genes: HMPREF2087_RS07360

Genes: HMPREF2087_RS07360, HMPREF2087_RS00820